Carbohydrate-active enzymes of one genome, by CAZy family (locus or protein name [GenBank protein]).
Glycoside Hydrolases (GH) in 31 proteins; GlycosylTransferases (GT) in 17 proteins; Polysaccharide Lyases (PL) in 2 proteins; Carbohydrate Esterases (CE) in 2 proteins; Carbohydrate-Binding Modules (CBM) in 8 proteins

GH1 (4): NCTC12191_01385 (Bgla_1) [VEE25183.1]; NCTC12191_01615 (LacG) [VEE25405.1]; NCTC12191_02042 (Bgla_2) [VEE25801.1]; NCTC12191_01153 (GmuD) [VEE24955.1]
GH2 (2): NCTC12191_01330 (UidA) (fragment) [VEE25130.1]; NCTC12191_01164 (EbgA) [VEE24966.1]
GH13 (2): NCTC12191_00031 (AmyS) [VEE23925.1]; NCTC12191_00308 (DexB) [VEE24186.1]
GH16 (1): NCTC12191_01358 (Glca_2) (fragment) [VEE25156.1]
GH18 (1): NCTC12191_00971 (EndoS) [VEE24788.1]
GH23 (1): NCTC12191_01564 [VEE25354.1]
GH25 (1): NCTC12191_02016 (AmiD) [VEE25776.1]
GH32 (1): NCTC12191_00969 (ScrB) [VEE24786.1]
GH35 (1): NCTC12191_01957 (BgA) [VEE25718.1]
GH36 (1): NCTC12191_00337 (RafA) [VEE24213.1]
GH38 (1): NCTC12191_01149 (MngB) [VEE24951.1]
GH73 (4): NCTC12191_01825 (Mur1-1) [VEE25592.1]; NCTC12191_01007 (LytG) [VEE24824.1]; NCTC12191_00955 (Amid9) [VEE24772.1]; NCTC12191_01824 (AlyS) [VEE25591.1]
GH77 (1): NCTC12191_01407 (MalQ) [VEE25205.1]
GH84 (1): NCTC12191_01152 (HyL) [VEE24954.1]
GH88 (1): NCTC12191_01989 (UgL) [VEE25750.1]
GH92 (1): NCTC12191_01156 [VEE24958.1]
GH125 (1): NCTC12191_01150 [VEE24952.1]
GH170 (1): NCTC12191_01386 [VEE25184.1]
GHnc (1): NCTC12191_00629 (IsaA) [VEE24449.1]
GT2 (4): NCTC12191_01886 (RgpbC) [VEE25650.1]; NCTC12191_01878 (ArnC) [VEE25642.1]; NCTC12191_01881 [VEE25645.1]; NCTC12191_00036 (YfdH) [VEE23930.1]
GT4 (3): NCTC12191_00030 [VEE23924.1]; NCTC12191_01887 (RgpaC) [VEE25651.1]; NCTC12191_00029 (MgtA) [VEE23923.1]
GT5 (1): NCTC12191_01918 (GlgA) [VEE25681.1]
GT28 (1): NCTC12191_01233 (MurG) [VEE25034.1]
GT35 (1): NCTC12191_01408 (GlgP) [VEE25206.1]
GT51 (3): NCTC12191_00417 (PbpD) [VEE24292.1]; NCTC12191_01104 (Pbp1A) [VEE24918.1]; NCTC12191_00761 (Pbp2) [VEE24579.1]
GT119 (2): NCTC12191_02010 (Ftsw_3) [VEE25770.1]; NCTC12191_01942 (Ftsw_2) [VEE25704.1]
GTnc (2): NCTC12191_01879 [VEE25643.1]; NCTC12191_01882 [VEE25646.1]
PL12 (1): NCTC12191_01993 [VEE25754.1]
PLnc (1): NCTC12191_00948 [VEE24765.1]
CE4 (1): NCTC12191_01320 (XynD) [VEE25120.1]
CE9 (1): NCTC12191_01069 (NagA) [VEE24884.1]
CBM32+GH16 (1): NCTC12191_00336 (Glca_1) [VEE24212.1]
CBM41+CBM41+CBM48+GH13 (1): NCTC12191_00307 (Pula_1) [VEE24185.1]
CBM41+CBM48+GH13 (1): NCTC12191_01922 (Pula_2) [VEE25685.1]
CBM48+GH13 (1): NCTC12191_01921 (GlgB) [VEE25684.1]
CBM50 (2): NCTC12191_02053 (LytE) [VEE25812.1]; NCTC12191_00060 [VEE23954.1]

The entry described above is Streptococcus canis NCTC12191.